MapMan bin: Solute transport > carrier-mediated transport > VIT family > iron cation transporter (VTL)
Species: Triticum dicoccoides
Database: MapMan bin assignment (PLAZA 5.0)
Identifier: 24.2.12.3
Parent bin: Solute transport > carrier-mediated transport > VIT family

Genes assigned to this bin (12):
TRIDC2BG088250, LOC119351905, TRIDC6AG036800, TRIDC2AG055720, TRIDC2BG066450, LOC119357229, TRIDC6BG043590, TRIDC4AG033290, TRIDC4BG017450, TRIDC2BG058560, TRIDC2BG066420, TRIDC1BG035030
